Citric acid cycle in Prevotella melaninogenica D18
Subsystem of AGORA2 Prevotella melaninogenica D18, a genome-scale metabolic model of Prevotella melaninogenica D18, version 2.01. It holds 16 reactions and 18 genes.
Reactions are grouped by the subsystem they have in other AGORA2 strains.

reaction | equation | compartment | EC | gene rule | PMID
aconitase (half-reaction A, Citrate hydro-lyase) | Citrate <-> cis-Aconitate + H2O | cytoplasm | 4.2.1.3 | - | -
aconitase (half-reaction B, Isocitrate hydro-lyase) | cis-Aconitate + H2O <-> Isocitrate | cytoplasm | 4.2.1.3 | - | -
isocitrate dehydrogenase (NADP) | Isocitrate + NADP+ <-> 2-Oxoglutarate + CO2 + NADPH | cytoplasm | 1.1.1.42 | - | -
2-oxoglutarate synthase (rev) | CO2 + Reduced ferredoxin + Succinyl-CoA <-> 2-Oxoglutarate + CoA + Oxidized ferredoxin + H+ | cytoplasm | 1.2.7.3 | 575612.3.101_14.peg or 575612.3.102_15.peg or 575612.3.1141_16.peg or 575612.3.1142_14.peg or 575612.3.1143_15.peg or 575612.3.1144_17.peg | -
succinate dehyrdogenase | FADH2 + Ubiquinone-8 <-> FAD + Ubiquinol-8 | cytoplasm | 1.3.99.1 | HMPREF0660_RS01135 and HMPREF0660_RS01145 | -
fumarate reductase | Fumarate + Menaquinol 8 -> Menaquinone 8 + Succinate | cytoplasm | 1.3.99.1 | 575612.3.373_23.peg or 575612.3.374_22.peg or 575612.3.375_25_32.peg | -
succinate dehydrogenase (irreversible) (menaquinone8) | Menaquinone 8 + Succinate -> Fumarate + Menaquinol 8 | cytoplasm | - | 575612.3.375_25_32.peg | -
fumarate reductase | 2-Demethylmenaquinol 8 + Fumarate -> 2-Demethylmenaquinone 8 + Succinate | cytoplasm | 1.3.99.1 | 575612.3.373_23.peg or 575612.3.374_22.peg or 575612.3.375_25_32.peg | -
succinate dehydrogenase | FAD + Succinate <-> FADH2 + Fumarate | cytoplasm | 1.3.5.2 | - | -
fumarate reductase | Fumarate + Ubiquinol-8 -> Ubiquinone-8 + Succinate | cytoplasm | 1.3.99.1 | - | -
succinate dehydrogenase (irreversible) | Ubiquinone-8 + Succinate -> Fumarate + Ubiquinol-8 | cytoplasm | 1.3.5.2 | 575612.3.375_25_32.peg | -
Fumarase | Fumarate + H2O <-> L-malate | cytoplasm | 4.2.1.2 | 575612.3.1312_35.peg | -
Malate Dehydrogenase | L-malate + NAD+ <-> H+ + NADH + Oxaloacetate | cytoplasm | 1.1.1.299, 1.1.1.37 | 575612.3.2220_38.peg | -
ITP oxaloacetate carboxy lyase adding ITP phosphoenolpyruvate forming, irreversible | ITP(3-) + Oxaloacetate -> CO2 + IDP(3-) + Phosphoenolpyruvate | cytoplasm | - | WP_004360939.1 or HMPREF0660_RS09495 | -
phosphoenolpyruvate carboxykinase | ATP + Oxaloacetate -> ADP + CO2 + Phosphoenolpyruvate | cytoplasm | 4.1.1.49 | 575612.3.144_20.peg | -
succinyl-CoA synthetase (ADP-forming) | ATP + CoA + Succinate <-> ADP + phosphate + Succinyl-CoA | cytoplasm | 6.2.1.5 | 575612.3.1945_20.peg or 575612.3.1946_21.peg | -

Genes: 575612.3.373_23.peg, 575612.3.374_22.peg, 575612.3.375_25_32.peg, 575612.3.1312_35.peg, 575612.3.2220_38.peg, WP_004360939.1, HMPREF0660_RS09495, 575612.3.101_14.peg, 575612.3.102_15.peg, 575612.3.1141_16.peg, 575612.3.1142_14.peg, 575612.3.1143_15.peg, 575612.3.1144_17.peg, 575612.3.144_20.peg, HMPREF0660_RS01135, HMPREF0660_RS01145, 575612.3.1945_20.peg, 575612.3.1946_21.peg